EMBL GEMs Rubripirellula obstinata CECT 8602: Glycolysis
Organism: Rubripirellula obstinata CECT 8602
3 reactions and 1 gene.
The model file names no subsystems; reactions are grouped by the subsystem or pathway that their identifiers have in BiGG, VMH, KEGG or MetaCyc, so a group may be only a fragment of its pathway.

- ATP + 2 H+ + 2-Dehydro-D-gluconate => ADP + 6-Phospho-2-dehydro-D-gluconate in the cytosol. Dehydrogluconokinase (EC 2.7.1.13), no gene assigned.
- NADPH + 6-Phospho-2-dehydro-D-gluconate <=> 6-Phospho-D-gluconate + 2 H+ + NADP+ in the cytosol. Phosphogluconate 2 dehydrogenase (EC 1.1.1.43), encoded by WP_084422256.1.
- FAD [cytosol] + D-Gluconate [periplasm] <=> FADH2 [cytosol] + 2-Dehydro-D-gluconate [periplasm]. GADktpp (EC 1.1.99.3), no gene assigned.